One subsystem of ecHumanGEM (ecModels, model), a genome-scale metabolic model of Homo sapiens: 4 reactions and 3 genes.

- 5alpha-cholesta-7,24-dien-3beta-ol + H+ + NADPH + 0.0016244 prot_Q15392 → lathosterol + NADP+ in the cytosol. (No1), encoded by DHCR24.
- H+ + lathosterol + NADH + O2 + 0.00079365 prot_O75845 → 2 H2O + NAD+ + provitamin D3 in the cytosol. (No1), encoded by SC5D.
- H+ + NADPH + provitamin D3 + 0.0016244 prot_Q9UBM7 → cholesterol + NADP+ in the cytosol. (No1), encoded by DHCR7.
- H+ + lathosterol + NADPH + O2 + 0.00079365 prot_O75845 → 2 H2O + NADP+ + provitamin D3 in the cytosol. (No1), encoded by SC5D.

Genes: DHCR24, SC5D, DHCR7

Subsystem: Cholesterol biosynthesis 2